Secondary metabolism > terpenoids > carotenoid biosynthesis > xanthophylls > carotenoid hydroxylase activities > carotenoid hydroxylase
Panicum hallii, MapMan bin assignment (PLAZA 5.0)

Identifier: 9.1.6.2.1.4
Parent bin: Secondary metabolism > terpenoids > carotenoid biosynthesis > xanthophylls > carotenoid hydroxylase activities

Genes assigned to this bin (1):
- Pahal.1G053000
